Organism: Neisseria cinerea. Proteins placed by automatic annotation (unreviewed entries).

Sub-pathway: protoheme from protoporphyrin-IX
Step 1 of 1: protoporphyrin ferrochelatase (EC 4.98.1.1); coproporphyrin ferrochelatase (EC 4.99.1.9). Genes: hemH (I6G28_06780, A0A7T3EVA2)
  heme b + 2 H(+) = protoporphyrin IX + Fe(2+) [RHEA:22584]
  Fe-coproporphyrin III + 2 H(+) = coproporphyrin III + Fe(2+) [RHEA:49572]

Not placed at a step:
Other members. Genes: I6G28_06460 (A0A7T3BKX3)

Pathway: protoheme biosynthesis (porphyrin-containing compound metabolism) in Neisseria cinerea.
